Glyoxylate cycle in Aquibium oceanicum

Class: Carbohydrate metabolism. Proteins placed by automatic annotation (unreviewed entries).

Sub-pathway: (S)-malate from isocitrate
Step 2 of 2: malate synthase (EC 2.3.3.9). Genes: glcB (BSQ44_03540, A0A1L3SMH3)
  glyoxylate + acetyl-CoA + H2O = (S)-malate + CoA + H(+) [RHEA:18181]
